DTDP-L-rhamnose biosynthesis in Prauserella shujinwangii

Class: Carbohydrate biosynthesis. Proteins placed by automatic annotation (unreviewed entries).

Other members. Genes: B0I33_112172 (A0A2T0LMJ4)
